Acetyl-CoA biosynthesis in Pseudomonas kairouanensis

Class: Metabolic intermediate biosynthesis. Proteins placed by automatic annotation (unreviewed entries).

Sub-pathway: acetyl-CoA from acetate
Step 2 of 2: phosphate acetyltransferase (EC 2.3.1.8). Genes: DYL59_00040 (A0A4Z0B122)
  acetyl-CoA + phosphate = acetyl phosphate + CoA [RHEA:19521]
